Mureine biosynthesis in Candidatus Pacearchaeota archaeon

Genome GCA_026016245.1 (Other_Archaea); 1 of 11 orthologous groups present.

- Rfe, UDP-N-acetylmuramyl pentapeptide phosphotransferase/UDP-N-acetylglucosamine-1-phosphate transferase (COG0472; EC 2.7.8.13): IB618_02700 (UZE93658.1, 333 aa)
Not found in this genome: MurA (COG0766), MurB (COG0812), MurC (COG0773), MurD (COG0771), MurE (COG0769), MurF (COG0770), MurG (COG0707), MurI (COG0796), DdlA (COG1181), Alr (COG0787)
